A KEGG organism pathway
Organism: Mixta calida (Prokaryotes > Bacteria > Enterobacteria > Mixta)
The steps and any description are KEGG's general ones. This genome's genes are matched to them by orthology.

Genes
- C2E16_09385: hypothetical protein [K02345; EC 2.7.7.7]
- C2E16_12375: DNA polymerase III subunit theta [K02345; EC 2.7.7.7]
- C2E16_11870: DNA polymerase III subunit theta [K02345; EC 2.7.7.7]
- C2E16_04880: DNA polymerase III subunit epsilon [K02342; EC 2.7.7.7]
- C2E16_05885: DNA polymerase III subunit gamma/tau [K02343; EC 2.7.7.7]
- holB (C2E16_08335): DNA polymerase III subunit delta' [K02341; EC 2.7.7.7]
- C2E16_06265: DNA polymerase III subunit delta [K02340; EC 2.7.7.7]
- C2E16_03555: DNA polymerase III subunit psi [K02344; EC 2.7.7.7]
- C2E16_02980: DNA polymerase III subunit chi [K02339; EC 2.7.7.7]
- C2E16_00345: DNA polymerase III subunit beta [K02338; EC 2.7.7.7]
- C2E16_19105: replicative DNA helicase DnaB [K02314; EC 5.6.2.3]
- C2E16_11795: replicative DNA helicase [K02314; EC 5.6.2.3]
- C2E16_19065: ssDNA-binding protein [K03111]
- C2E16_04875: ribonuclease HI [K03469; EC 3.1.26.4]
- C2E16_04735: ribonuclease HII [K03470; EC 3.1.26.4]
- C2E16_20460: DNA polymerase I [K02335; EC 2.7.7.7]
- C2E16_20355: NAD-dependent DNA ligase LigB [K01972; EC 6.5.1.2]
- ligA (C2E16_15085): NAD-dependent DNA ligase LigA [K01972; EC 6.5.1.2]

Name of this pathway: DNA replication - Mixta calida
KEGG pathway pcd03030
Class: Genetic Information Processing > Replication and repair
